Organism: Streptomyces bathyalis. Proteins placed by automatic annotation (unreviewed entries).

Sub-pathway: D-glyceraldehyde 3-phosphate and beta-D-fructose 6-phosphate from D-ribose 5-phosphate and D-xylulose 5-phosphate (non-oxidative stage)
Step 2 of 3: transaldolase (EC 2.2.1.2). Genes: tal (G4Z16_26995, A0A7T1TAR5), tal (G4Z16_30425, A0A7T1TBV3)
  D-sedoheptulose 7-phosphate + D-glyceraldehyde 3-phosphate = D-erythrose 4-phosphate + beta-D-fructose 6-phosphate [RHEA:17053]

Sub-pathway: D-ribulose 5-phosphate from D-glucose 6-phosphate (oxidative stage)
Step 1 of 3: glucose-6-phosphate dehydrogenase (NADP(+)) (EC 1.1.1.49); glucose-6-phosphate dehydrogenase [NAD(P)(+)] (EC 1.1.1.363). Genes: zwf (G4Z16_26990, A0A7T1TAQ1)
  D-glucose 6-phosphate + NADP(+) = 6-phospho-D-glucono-1,5-lactone + NADPH + H(+) [RHEA:15841]
Step 2 of 3: 6-phosphogluconolactonase (EC 3.1.1.31). Genes: pgl (G4Z16_26980, A0A7T1TAK9)
  6-phospho-D-glucono-1,5-lactone + H2O = 6-phospho-D-gluconate + H(+) [RHEA:12556]
Step 3 of 3: phosphogluconate dehydrogenase (NADP(+)-dependent, decarboxylating) (EC 1.1.1.44). Genes: gndA (G4Z16_31170, A0A7T1TBW2)
  6-phospho-D-gluconate + NADP(+) = D-ribulose 5-phosphate + CO2 + NADPH [RHEA:10116]

Pathway: pentose phosphate pathway (carbohydrate degradation) in Streptomyces bathyalis.
